Intra-Golgi and retrograde Golgi-to-ER traffic

Organism: Caenorhabditis elegans
Source: Reactome R-CEL-6811442

Inferred computationally, by protein orthology, from the curated human pathway; names of forms and residue numbers follow that pathway's proteins.

PMID: 22013193, 12121415, 21421921, 19575639, 21436057, 16157178, 25233431, 24068461, 11756463, 25343031, 23839779

Parent pathway: Membrane Trafficking
Contains the pathways:
- Intra-Golgi traffic
- Retrograde transport at the Trans-Golgi-Network
- Golgi-to-ER retrograde transport

Participating genes (sub-pathways included) (81): C45B2.6, F54C8.7, M01F1.9, R06F6.8, T03F1.12, Y54E10BR.2, Y59A8B.25, Y59A8B.8, arf-1, arf-5, arl-1, arp-1, arp-11, bicd-1, cogc-1, cogc-2, cogc-3, cogc-4, cogc-5, cogc-6, cogc-8, copa-1, copb-1, copb-2, copd-1, cope-1, copg-1, copz-1, czw-1, dhc-1, dlc-1, dli-1, dnc-1, dnc-2, dnc-4, dnc-5, dnc-6, dyci-1, erd-2.1, gbf-1, gcc-1, gly-3, gly-4, golg-4, gos-28, grp-1, lis-1, memb-1, nsf-1, rab-1, rab-18, rab-19, rab-30, rab-33, rab-39, rab-6.1, rab-6.2, rbg-1, rbg-2, rfgp-1, rfgp-2, sec-20, sel-9, sft-4, smgl-1, snap-1, snap-29, snb-1, syx-16, syx-18, syx-5, tbc-17, tmed-10, tmed-12, tmed-3, tmed-4, unc-69, use-1, vps-45, vti-1, ykt-6